Organism: Gossypium hirsutum
Source: MapMan bin assignment (PLAZA 5.0)

Genes assigned to this bin (12):
Gohir.A13G221600, Gohir.A05G076200, Gohir.A07G114800, Gohir.A12G271700, Gohir.D05G079000, Gohir.A08G007600, Gohir.D09G100900, Gohir.D08G017700, Gohir.D12G272400, Gohir.A09G104200, Gohir.D07G119100, Gohir.D13G225600

MapMan bin: Multi-process regulation > calcium-dependent signalling > calcium sensor (CaM)
Identifier: 27.7.1
Parent bin: Multi-process regulation > calcium-dependent signalling
